Tetrahydrofolate biosynthesis in Aurantimonas manganoxydans SI85-9A1

Class: Cofactor biosynthesis. Proteins placed by automatic annotation (unreviewed entries).

Sub-pathway: 7,8-dihydrofolate from 2-amino-4-hydroxy-6-hydroxymethyl-7,8-dihydropteridine diphosphate and 4-aminobenzoate
Step 1 of 2: dihydropteroate synthase (EC 2.5.1.15). Genes: SI859A1_01146 (Q1YEC9)
  (7,8-dihydropterin-6-yl)methyl diphosphate + 4-aminobenzoate = 7,8-dihydropteroate + diphosphate [RHEA:19949]
Step 2 of 2: tetrahydrofolate synthase (EC 6.3.2.17); dihydrofolate synthase (EC 6.3.2.12). Genes: SI859A1_03277 (Q1YFA4)
  (6S)-5,6,7,8-tetrahydrofolyl-(gamma-L-Glu)(n) + L-glutamate + ATP = (6S)-5,6,7,8-tetrahydrofolyl-(gamma-L-Glu)(n+1) + ADP + phosphate + H(+) [RHEA:10580]
  7,8-dihydropteroate + L-glutamate + ATP = 7,8-dihydrofolate + ADP + phosphate + H(+) [RHEA:23584]
  10-formyltetrahydrofolyl-(gamma-L-Glu)(n) + L-glutamate + ATP = 10-formyltetrahydrofolyl-(gamma-L-Glu)(n+1) + ADP + phosphate + H(+) [RHEA:51904]
  (6R)-5,10-methylenetetrahydrofolyl-(gamma-L-Glu)(n) + L-glutamate + ATP = (6R)-5,10-methylenetetrahydrofolyl-(gamma-L-Glu)(n+1) + ADP + phosphate + H(+) [RHEA:51912]

Sub-pathway: 5,6,7,8-tetrahydrofolate from 7,8-dihydrofolate
Step 1 of 1: dihydrofolate reductase (EC 1.5.1.3). Genes: SI859A1_01232 (Q1YJ87)
  (6S)-5,6,7,8-tetrahydrofolate + NADP(+) = 7,8-dihydrofolate + NADPH + H(+) [RHEA:15009]

Not placed at a step:
Other members. Genes: SI859A1_01147 (Q1YEC8)
